LPS lipid A biosynthesis in Deinococcus xianganensis

Class: Bacterial outer membrane biogenesis. Proteins placed by automatic annotation (unreviewed entries).

Member: UDP-N-acetylglucosamine diphosphorylase (EC 2.7.7.23); glucosamine-1-phosphate N-acetyltransferase (EC 2.3.1.157). Genes: glmU (GLX28_04890, A0A6I4YGR9)
  N-acetyl-alpha-D-glucosamine 1-phosphate + UTP + H(+) = UDP-N-acetyl-alpha-D-glucosamine + diphosphate [RHEA:13509]
  alpha-D-glucosamine 1-phosphate + acetyl-CoA = N-acetyl-alpha-D-glucosamine 1-phosphate + CoA + H(+) [RHEA:13725]
